Target: Ano4
Organism: Rattus norvegicus (translated from human by orthology)
Identifier: A0A0G2K0I0

Regulation collected from pathway and interaction resources:
A0A0G2JSI8 regulates transcription of Ano4 [HTRIdb; PMID 20610535]